EMBL GEMs Bacillus marisflavi JCM 11544: Alternate Carbon Metabolism
Organism: Bacillus marisflavi JCM 11544
93 reactions and 81 genes.
The model file names no subsystems; reactions are grouped by the subsystem or pathway that their identifiers have in BiGG, VMH, KEGG or MetaCyc, so a group may be only a fragment of its pathway.

reaction | equation | compartment | EC | gene rule | PMID
5DGLCNR: 5-dehydro-D-gluconate reductase | 5-Dehydro-D-gluconate + H+ + NADPH <-> D-Gluconate + NADP+ | cytosol | 1.1.1.69 | WP_053429092.1 | -
GNK: Gluconokinase | ATP + D-Gluconate -> 6-Phospho-D-gluconate + ADP + H+ | cytosol | 2.7.1.12 | WP_053428973.1 | -
AB6PGH: Arbutin 6-phosphate glucohydrolase | Arbutin 6-phosphate + H2O -> D-Glucose 6-phosphate + Hydroquinone | cytosol | 3.2.1.86 | WP_053428051.1 or WP_053429869.1 | -
PGMT: Phosphoglucomutase | D-Glucose 1-phosphate <-> D-Glucose 6-phosphate | cytosol | 5.4.2.5 | WP_053427867.1 or WP_053427874.1 | -
TRE6PS: Alpha,alpha-trehalose-phosphate synthase (UDP-forming) | D-Glucose 6-phosphate + UDPglucose -> H+ + Alpha,alpha'-Trehalose 6-phosphate + UDP | cytosol | 2.4.1.15 | - | -
TRE6PH: Trehalose-6-phosphate hydrolase | H2O + Alpha,alpha'-Trehalose 6-phosphate -> D-Glucose 6-phosphate + D-Glucose | cytosol | 3.2.1.93 | WP_053429569.1 | -
XYLI2: Xylose isomerase | D-Glucose <-> D-Fructose | cytosol | 5.3.1.5 | WP_053428325.1 | -
HEX7: Hexokinase (D-fructose:ATP) | ATP + D-Fructose -> ADP + D-Fructose 6-phosphate + H+ | cytosol | 2.7.1.4 | WP_053427909.1 | -
F6PP: D-fructose 6-phosphate phosphatase | D-Fructose 6-phosphate + H2O -> D-Fructose + Phosphate | cytosol | - | WP_053428962.1 or WP_053429366.1 | -
M1PD: Mannitol-1-phosphate 5-dehydrogenase | D-Mannitol 1-phosphate + NAD+ <-> D-Fructose 6-phosphate + H+ + NADH | cytosol | 1.1.1.17 | WP_053428941.1 | -
MAN6PI: Mannose-6-phosphate isomerase | D-Mannose 6-phosphate <-> D-Fructose 6-phosphate | cytosol | 5.3.1.8 | WP_053426569.1 or WP_053429516.1 | -
ACM6PH: N-acetylmuramate 6-phosphate hydrolase | N-acetylmuramate 6-phosphate + H2O -> N-Acetyl-D-glucosamine 6-phosphate + D-Lactate | cytosol | 4.2.1.126 | WP_053429007.1 | -
AGDC: N-acetylglucosamine-6-phosphate deacetylase | N-Acetyl-D-glucosamine 6-phosphate + H2O -> Acetate + D-Glucosamine 6-phosphate | cytosol | 3.5.1.25 | WP_053429364.1 or WP_053429494.1 | -
G6PDA: Glucosamine-6-phosphate deaminase | D-Glucosamine 6-phosphate + H2O -> D-Fructose 6-phosphate + Ammonium | cytosol | 3.5.99.6 | WP_053429363.1 | -
AMANAPEr: N-acetylmannosamine 6-phosphate epimerase | N-Acetyl-D-mannosamine 6-phosphate <-> N-Acetyl-D-glucosamine 6-phosphate | cytosol | 5.1.3.9 | - | -
ADNUC: Adenosine hydrolase | Adenosine + H2O -> Adenine + D-Ribose | cytosol | 3.2.2.8 | WP_053428798.1 | -
RBK: Ribokinase | ATP + D-Ribose -> ADP + H+ + Alpha-D-Ribose 5-phosphate | cytosol | 2.7.1.15 | WP_053428731.1 or WP_053428979.1 | -
PPM: Phosphopentomutase | Alpha-D-Ribose 1-phosphate <-> Alpha-D-Ribose 5-phosphate | cytosol | 5.4.2, 5.4.2.2, 5.4.2.7 | WP_053426678.1 | -
R5PP: Ribose 5-phosphate phosphatase | H2O + Alpha-D-Ribose 5-phosphate -> Phosphate + D-Ribose | cytosol | - | WP_053428962.1 or WP_053429366.1 | -
ALCD19: Alcohol dehydrogenase (glycerol) | D-Glyceraldehyde + H+ + NADH <-> Glycerol + NAD+ | cytosol | 1.1.1.72 | WP_053428618.1 | -
GLYK: Glycerol kinase | ATP + Glycerol -> ADP + Glycerol 3-phosphate + H+ | cytosol | 2.7.1.30 | WP_053427056.1 | -
G3PT: Glycerol-3-phosphatase | Glycerol 3-phosphate + H2O -> Glycerol + Phosphate | cytosol | 3.1.3.21 | WP_053428962.1 or WP_053429366.1 | -
ALCD4: Alcohol dehydrogenase (butanol) | NAD+ + Butanol <-> Butanal + H+ + NADH | cytosol | 1.1.1, 1.1.1.- | WP_053428618.1 | -
ALDD4: Aldehyde dehydrogenase (butanal, NAD) | Butanal + H2O + NAD+ -> Butyrate (n-C4:0) + 2 H+ + NADH | cytosol | - | WP_053428350.1 or WP_053428977.1 | -
BUTCT: Acetyl-CoA:butyrate-CoA transferase | Acetyl-CoA + Butyrate (n-C4:0) -> Acetate + Butanoyl-CoA | cytosol | 2.8.3.8 | WP_053426814.1 and WP_053426815.1 | -
ALDD3y: Aldehyde dehydrogenase (propanal, NADP) | H2O + NADP+ + Propanal -> 2 H+ + NADPH + Propionate (n-C3:0) | cytosol | - | WP_053429343.1 | -
PPAKr: Propionate kinase | ADP + Propanoyl phosphate <-> ATP + Propionate (n-C3:0) | cytosol | 2.7.2.15 | K6T23_RS15990 | -
ALTRH: Altronate hydrolase | D-Altronate -> 2-Dehydro-3-deoxy-D-gluconate + H2O | cytosol | 4.2.1.7 | WP_082347061.1 | -
DDGLK: 2-dehydro-3-deoxygluconokinase | 2-Dehydro-3-deoxy-D-gluconate + ATP -> 2-Dehydro-3-deoxy-D-gluconate 6-phosphate + ADP + H+ | cytosol | 2.7.1.45 | WP_053427106.1 or WP_053427911.1 | -
AMANK: N-acetyl-D-mannosamine kinase | N-Acetyl-D-mannosamine + ATP -> N-Acetyl-D-mannosamine 6-phosphate + ADP + H+ | cytosol | 2.7.1.60 | WP_053429117.1 | -
ARABDI: L-fucose isomerase | D Arabinose <-> D-Ribulose | cytosol | 5.3.1.3 | WP_053427210.1 | -
ARGDr: Arginine deiminase | L-Arginine + H2O -> L-Citrulline + Ammonium | cytosol | 3.5.3.6 | WP_053429256.1 or WP_082347022.1 | -
BGLA1: 6-phospho-beta-glucosidase | H2O + 6pgg c -> D-Glucose 6-phosphate + D-Glucose | cytosol | - | WP_053428051.1 or WP_053429869.1 | -
CDGUNPD: 3,5-cyclic-nucleotide phosphodiesterase | H2O + Cyclic diguanosine monophosphate -> H+ + 5-Phosphoguanylyl(3->5)guanosine | cytosol | - | WP_053426947.1 or WP_053429012.1 or WP_053429297.1 or WP_053429912.1 or WP_082347044.1 | -
CYTDH: Cytidine hydrolase | Cytidine + H2O -> Cytosine + D-Ribose | cytosol | 3.2.2.8 | WP_053427508.1 or WP_053428798.1 | -
DRBK: Deoxyribokinase | ATP + Deoxyribose -> 2-Deoxy-D-ribose 5-phosphate + ADP + H+ | cytosol | 2.7.1.15 | WP_053428979.1 | -
DRPA: Deoxyribose-phosphate aldolase | 2-Deoxy-D-ribose 5-phosphate -> Acetaldehyde + Glyceraldehyde 3-phosphate | cytosol | 4.1.2.4 | WP_053426522.1 | -
ALDD2x: Aldehyde dehydrogenase (acetaldehyde, NAD) | Acetaldehyde + H2O + NAD+ -> Acetate + 2 H+ + NADH | cytosol | 1.2.1.5 | WP_053428350.1 or WP_053428977.1 or WP_053429343.1 | -
ALDD2y: Aldehyde dehydrogenase (acetaldehyde, NADP) | Acetaldehyde + H2O + NADP+ -> Acetate + 2 H+ + NADPH | cytosol | 1.2.1.5 | WP_053429343.1 | -
TGBPA: Tagatose-bisphosphate aldolase | D-Tagatose 1,6-biphosphate <-> Dihydroxyacetone phosphate + Glyceraldehyde 3-phosphate | cytosol | 4.1.2.40 | - | -
ALKP: Alkaline phosphatase | Dihydroxyacetone phosphate + H2O -> Dihydroxyacetone + Phosphate | cytosol | 3.1.3.2 | WP_053429851.1 | -
PPM2: Phosphopentomutase 2 (deoxyribose) | 2-Deoxy-D-ribose 1-phosphate <-> 2-Deoxy-D-ribose 5-phosphate | cytosol | 5.4.2.7 | WP_053426678.1 | -
FFSD: Beta-fructofuranosidase | H2O + Sucrose 6-phosphate -> D-Fructose + D-Glucose 6-phosphate | cytosol | 3.2.1.26 | WP_053427109.1 or WP_053428116.1 | -
FRUK: Fructose-1-phosphate kinase | ATP + D-Fructose 1-phosphate -> ADP + D-Fructose 1,6-bisphosphate + H+ | cytosol | 2.7.1.56 | WP_053429370.1 | -
GALS3: A-galactosidase (melibiose) | H2O + Melibiose -> D-Galactose + D-Glucose | cytosol | 3.2.1.22 | WP_053427570.1 or WP_053429028.1 | -
GALKr: Galactokinase | ATP + D-Galactose <-> ADP + Alpha-D-Galactose 1-phosphate + H+ | cytosol | 2.7.1.6 | WP_053429020.1 | -
UGLT: UDPglucose--hexose-1-phosphate uridylyltransferase | Alpha-D-Galactose 1-phosphate + UDPglucose <-> D-Glucose 1-phosphate + UDPgalactose | cytosol | 2.7.7.12 | - | -
UDPG4E: UDPglucose 4-epimerase | UDPglucose <-> UDPgalactose | cytosol | 5.1.3.2 | WP_053427223.1 or WP_053427229.1 or WP_053429021.1 or WP_053429709.1 or WP_082346780.1 | -
GUI2: Glucuronate isomerase (D-galacturonate) | D-Galacturonate <-> D-Tagaturonate | cytosol | 5.3.1.12 | - | -
TAGURr: Tagaturonate reductase | D-Altronate + NAD+ <-> H+ + NADH + D-Tagaturonate | cytosol | 1.1.1.58 | WP_053429637.1 | -
HPYRRx: Hydroxypyruvate reductase (NADH) | H+ + Hydroxypyruvate + NADH -> (R)-Glycerate + NAD+ | cytosol | 1.1.1.81 | WP_053429310.1 | -
TRSARr: Tartronate semialdehyde reductase | 2-Hydroxy-3-oxopropanoate + H+ + NADH <-> (R)-Glycerate + NAD+ | cytosol | 1.1.1.60 | WP_053429914.1 | -
HPYRRy: Hydroxypyruvate reductase (NADPH) | H+ + Hydroxypyruvate + NADPH -> (R)-Glycerate + NADP+ | cytosol | 1.1.1.81 | WP_053429310.1 | -
INOSR: Ketoinositol reductase | Myo-Inositol + NADP+ <-> H+ + NADPH + 2-Inosose | cytosol | - | WP_053427704.1 or WP_053427918.1 | -
LACZ: B-galactosidase | H2O + Lactose -> D-Galactose + D-Glucose | cytosol | 3.2.1.23 | WP_053429030.1 | -
LCADi: Lactaldehyde dehydrogenase | H2O + L-Lactaldehyde + NAD+ -> 2 H+ + L-Lactate + NADH | cytosol | 1.2.1.22 | WP_053428350.1 or WP_053428766.1 or WP_053428977.1 or WP_053429343.1 | -
LCARS: Lacaldehyde reductase (S-propane-1,2-diol forming) | H+ + L-Lactaldehyde + NADH <-> (S)-Propane-1,2-diol + NAD+ | cytosol | 1.1.1.77 | WP_053428618.1 | -
MALDDH: Malate decarboxylating oxidoreductase (decarboxylating) | D-Malate + NAD+ -> CO2 + NADH + Pyruvate | cytosol | 1.1.1.83 | WP_053429484.1 | -
MANPGH: 2-O-alpha-mannosyl-6-phosphate-D-glycerate hydrolase | H2O + 2(alpha-D-Mannosyl-6-phosphate)-D-glycerate -> (R)-Glycerate + D-Mannose 6-phosphate | cytosol | 3.2.1.170 | WP_053429191.1 | -
MN6PP: Mannose 6-phosphate phosphatase | H2O + D-Mannose 6-phosphate -> D-Mannose + Phosphate | cytosol | - | WP_053428962.1 or WP_053429305.1 or WP_053429366.1 | -
HEX4: Hexokinase (D-mannose:ATP) | ATP + D-Mannose -> ADP + H+ + D-Mannose 6-phosphate | cytosol | 2.7.1.7 | - | -
PMANM: Phosphomannomutase | D-Mannose 1-phosphate <-> D-Mannose 6-phosphate | cytosol | 5.4.2.8 | WP_053426569.1 or WP_053427664.1 | -
MLTG5: Maltodextrin glucosidase (maltoheptaose) | H2O + Maltoheptaose -> D-Glucose + Maltohexaose | cytosol | 3.2.1.20 | WP_053427570.1 | -
MLTG4: Maltodextrin glucosidase (maltohexaose) | H2O + Maltohexaose -> D-Glucose + Maltopentaose | cytosol | 3.2.1.20 | WP_053427570.1 | -
MLTG3: Maltodextrin glucosidase (maltopentaose) | H2O + Maltopentaose -> D-Glucose + Maltotetraose | cytosol | 3.2.1.74 | WP_053427570.1 | -
MLTG2: Maltodextrin glucosidase (maltotetraose) | H2O + Maltotetraose -> D-Glucose + Maltotriose | cytosol | - | WP_053427570.1 | -
MLTG1: Maltodextrin glucosidase (maltotriose) | H2O + Maltotriose -> D-Glucose + Maltose | cytosol | 3.2.1.20 | WP_053427570.1 | -
MMM: Methylmalonyl-CoA mutase | Succinyl-CoA -> (S)-Methylmalonyl-CoA | cytosol | - | WP_082346848.1 | -
MMCD: Methylmalonyl-CoA decarboxylase | H+ + (S)-Methylmalonyl-CoA -> CO2 + Propanoyl-CoA | cytosol | 4.1.1.9 | - | -
PTA2: Phosphate acetyltransferase | Phosphate + Propanoyl-CoA -> CoA + Propanoyl phosphate | cytosol | 2.3.1.8 | pta | -
MME: Methylmalonyl-CoA epimerase | (R)-Methylmalonyl-CoA <-> (S)-Methylmalonyl-CoA | cytosol | 5.1.99.1 | WP_053426648.1 | -
MMM2: Methylmalonyl-CoA mutase | Succinyl-CoA -> (R)-Methylmalonyl-CoA | cytosol | 5.4.99.2 | WP_082346848.1 or (WP_053426641.1 and WP_082346848.1) | -
OCOAT2r: 3-oxoacid CoA-transferase (Succinyl-CoA: 3-methylbutanoate) | Succinyl-CoA + 3-Methylbutanoic acid <-> Succinate + Isovaleryl-CoA | cytosol | - | - | -
VOR1b: 4-methyl-2-oxopentaoate dehydrogenase (ferredoxin) | 4-Methyl-2-oxopentanoate + CoA + Ferredoxin (oxidized form 4:2) <-> CO2 + H+ + Isovaleryl-CoA + Ferredoxin (reduced form 4:2) | cytosol | - | - | -
VOR2b: 3-methyl-2-oxobutanoate dehydrogenase (ferredoxin) | 3-Methyl-2-oxobutanoate + CoA + Ferredoxin (oxidized form 4:2) <-> CO2 + H+ + Isobutyryl-CoA + Ferredoxin (reduced form 4:2) | cytosol | - | - | -
PACCOAL: Phenylacetate-CoA ligase | ATP + CoA + Phenylacetic acid -> AMP + Phenylacetyl-CoA + Diphosphate | cytosol | 6.2.1.30 | WP_053428841.1 | -
PACCOAE: Ring 1,2-phenylacetyl-CoA epoxidase (NADPH) | H+ + NADPH + O2 + Phenylacetyl-CoA -> H2O + NADP+ + Ring 1,2-epoxyphenylacetyl-CoA | cytosol | - | - | -
REPHACCOAI: Ring 1,2-epoxyphenylacetyl-CoA isomerase (oxepin-CoA forming) | Ring 1,2-epoxyphenylacetyl-CoA <-> 2-oxepin-2(3H)-ylideneacetyl-CoA | cytosol | - | WP_053428834.1 | -
OXCOAHDH: Oxepin-CoA hydrolase/ 3-oxo-5,6-dehydrosuberyl-CoA semialdehyde dehydrogenase (NADP+) | 2-oxepin-2(3H)-ylideneacetyl-CoA + 2 H2O + NADP+ -> 3-oxo-5,6-dehydrosuberyl-CoA + 2 H+ + NADPH | cytosol | - | K6T23_RS14315 | -
OXDHCOAT: 3-oxo-5,6-dehydrosuberyl-CoA thiolase | 3-oxo-5,6-dehydrosuberyl-CoA + CoA -> 2,3-dehydroadipyl-CoA + Acetyl-CoA | cytosol | 2.3.1.223 | WP_053428832.1 and WP_053428834.1 | -
DHACOAH: 2,3-dehydroadipyl-CoA hydratase | 2,3-dehydroadipyl-CoA + H2O <-> (3S)-3-Hydroxyadipyl-CoA | cytosol | 4.2.1.17 | - | -
HADPCOADH3: 3-hydroxyadipyl-CoA dehydrogenase (NAD+) | (3S)-3-Hydroxyadipyl-CoA + NAD+ <-> H+ + NADH + 3-Oxoadipyl-CoA | cytosol | 1.1.1.35 | - | -
ACACCT: Acetyl-CoA:acetoacetyl-CoA transferase | Acetoacetate + Acetyl-CoA -> Acetoacetyl-CoA + Acetate | cytosol | 2.8.3.8 | WP_053426814.1 and WP_053426815.1 | -
HXCT: Acetyl-CoA:hexanoate-CoA transferase | Acetyl-CoA + Hexanoate (n-C6:0) -> Acetate + Hexanoyl-CoA (n-C6:0CoA) | cytosol | 2.8.3.8 | WP_053426814.1 and WP_053426815.1 | -
PFK_2: Phosphofructokinase | ATP + D-Tagatose 6-phosphate -> ADP + H+ + D-Tagatose 1,6-biphosphate | cytosol | 2.7.1.56 | pfkA | -
PGLYCP: Phosphoglycolate phosphatase | 2-Phosphoglycolate + H2O -> Glycolate + Phosphate | cytosol | 3.1.3.18 | WP_053427672.1 or WP_053428255.1 or WP_053428405.1 or WP_053429120.1 | -
PPAAFDOR: Propanal:ferredoxin oxidoreductase | H2O + Propanal + Ferredoxin (oxidized form 4:2) -> 3 H+ + Propionate (n-C3:0) + Ferredoxin (reduced form 4:2) | cytosol | - | - | -
SUCR: Sucrose hydrolyzing enzyme | H2O + Sucrose -> D-Fructose + D-Glucose | cytosol | 3.2.1.48 | WP_053427109.1 | -
TAUDO: Taurine dioxygenase | 2-Oxoglutarate + O2 + Taurine -> Aminoacetaldehyde + CO2 + H+ + Sulfite + Succinate | cytosol | 1.14.11.17 | - | -
TREHpp: Alpha,alpha-trehalase (periplasm) | H2O + Trehalose -> 2 D-Glucose | periplasm | 3.2.1.28 | - | -
URIH: Uridine hydrolase | H2O + Uridine -> D-Ribose + Uracil | cytosol | 3.2.2.3 | WP_053427508.1 or WP_053428798.1 | -
XYLI1: Xylose isomerase | D-Xylose <-> D-Xylulose | cytosol | 5.3.1.5 | WP_053428325.1 | -
XYLK: Xylulokinase | ATP + D-Xylulose -> ADP + H+ + D-Xylulose 5-phosphate | cytosol | 2.7.1.17 | WP_053428324.1 | -